tRNA modification in Zhaonella formicivorans K32

Genome GCF_004353525.1 (Clostridia); 36 of 67 orthologous groups present.

- DusA, tRNA-dihydrouridine synthase (COG0042; EC 1.3.1.91): EYS13_RS14265 (WP_227764045.1, 320 aa)
  (1) 5,6-dihydrouridine(20) in tRNA + NADP(+) = uridine(20) in tRNA + NADPH + H(+). (2) 5,6-dihydrouridine(20) in tRNA + NAD(+) = uridine(20) in tRNA + NADH + H(+)
- MiaA, tRNA A37 N6-isopentenylltransferase MiaA (COG0324; EC 2.5.1.75): EYS13_RS04820 (WP_227766453.1, 316 aa)
  adenosine(37) in tRNA + dimethylallyl diphosphate = N(6)-dimethylallyladenosine(37) in tRNA + diphosphate
- MiaB, tRNA A37 methylthiotransferase MiaB (COG0621; EC 2.8.4.3): EYS13_RS04840 (WP_227766460.1, 439 aa), EYS13_RS05055 (WP_227766544.1, 444 aa), EYS13_RS07675 (WP_227767528.1, 440 aa)
  N(6)-dimethylallyladenosine(37) in tRNA + (sulfur carrier)-SH + AH2 + 2 S-adenosyl-L-methionine = 2-methylsulfanyl-N(6)-dimethylallyladenosine(37) in tRNA + (sulfur carrier)-H + 5'-deoxyadenosine + L-methionine + A + S-adenosyl-L-homocysteine + 2 H(+)
- TsaB, tRNA A37 threonylcarbamoyladenosine modification protein TsaB (COG1214): EYS13_RS16015 (WP_227764694.1, 236 aa)
- TsaC, tRNA A37 threonylcarbamoyladenosine synthetase subunit TsaC/SUA5/YrdC (COG0009; EC 2.7.7.87): EYS13_RS11355 (WP_227762570.1, 359 aa)
  L-threonine + hydrogencarbonate + ATP = L-threonylcarbamoyladenylate + diphosphate + H2O
- TsaD, tRNA A37 threonylcarbamoyltransferase TsaD (COG0533; EC 2.3.1.234): EYS13_RS03570 (WP_227766003.1, 318 aa), EYS13_RS16035 (WP_227764701.1, 338 aa)
  L-threonylcarbamoyladenylate + adenosine(37) in tRNA = N(6)-L-threonylcarbamoyladenosine(37) in tRNA + AMP + H(+)
- TsaE, tRNA A37 threonylcarbamoyladenosine biosynthesis protein TsaE (COG0802): EYS13_RS16010 (WP_227764692.1, 159 aa)
- TcdA, tRNA A37 threonylcarbamoyladenosine dehydratase (COG1179): EYS13_RS03225 (WP_227765872.1, 256 aa)
- TrmB, tRNA G46 N7-methylase TrmB (COG0220; EC 2.1.1.33): EYS13_RS11560 (WP_227762673.1, 218 aa)
  guanosine(46) in tRNA + S-adenosyl-L-methionine = N(7)-methylguanosine(46) in tRNA + S-adenosyl-L-homocysteine
- TrmD, tRNA G37 N-methylase TrmD (COG0336; EC 2.1.1.228): EYS13_RS05430 (WP_227766685.1, 242 aa)
  guanosine(37) in tRNA + S-adenosyl-L-methionine = N(1)-methylguanosine(37) in tRNA + S-adenosyl-L-homocysteine + H(+)
- MnmA, tRNA U34 2-thiouridine synthase MnmA/TrmU, contains the PP-loop ATPase domain (COG0482; EC 2.8.1.13): EYS13_RS03260 (WP_227765885.1, 364 aa)
  S-sulfanyl-L-cysteinyl-[protein] + uridine(34) in tRNA + AH2 + ATP = 2-thiouridine(34) in tRNA + L-cysteinyl-[protein] + A + AMP + diphosphate + H(+)
- MnmE, tRNA U34 5-carboxymethylaminomethyl modifying GTPase MnmE/TrmE (COG0486): EYS13_RS13105 (WP_227763545.1, 458 aa)
- MnmG, tRNA U34 5-carboxymethylaminomethyl modifying enzyme MnmG/GidA (COG0445): EYS13_RS13100 (WP_227763529.1, 633 aa)
- PcnB, tRNA nucleotidyltransferase/poly(A) polymerase (COG0617; EC 2.7.7.72): EYS13_RS10045 (WP_227762205.1, 448 aa)
  a tRNA precursor + 2 CTP + ATP = a tRNA with a 3' CCA end + 3 diphosphate
- QueA, S-adenosylmethionine:tRNA-ribosyltransferase-isomerase (queuine synthetase) (COG0809; EC 2.4.99.17): EYS13_RS03140 (WP_227765840.1, 341 aa)
  7-aminomethyl-7-carbaguanosine(34) in tRNA + S-adenosyl-L-methionine = epoxyqueuosine(34) in tRNA + adenine + L-methionine + 2 H(+)
- QueFC, NADPH-dependent 7-cyano-7-deazaguanine reductase QueF, C-terminal domain (COG0780; EC 1.7.1.13): EYS13_RS11845 (WP_277998196.1, 165 aa)
  7-aminomethyl-7-carbaguanine + 2 NADP(+) = 7-cyano-7-carbaguanine + 2 NADPH + 3 H(+)
- QueG, Epoxyqueuosine reductase QueG (queuosine biosynthesis) (COG1600; EC 1.17.99.6): EYS13_RS08545 (WP_227761789.1, 362 aa), EYS13_RS12300 (WP_227763089.1, 265 aa), EYS13_RS13055 (WP_227763494.1, 155 aa), EYS13_RS13975 (WP_227763943.1, 247 aa)
  epoxyqueuosine(34) in tRNA + AH2 = queuosine(34) in tRNA + A + H2O
- Gcd14, tRNA A58 N-methylase Trm61 (COG2519; EC 2.1.1.220): EYS13_RS03635 (WP_227766030.1, 200 aa)
  adenosine(58) in tRNA + S-adenosyl-L-methionine = N(1)-methyladenosine(58) in tRNA + S-adenosyl-L-homocysteine + H(+)
- SelU, tRNA 2-selenouridine synthase SelU, contains rhodanese domain (COG2603; EC 2.5.1.-): EYS13_RS05065 (WP_227766549.1, 350 aa)
- SpoU, tRNA G18 (ribose-2'-O)-methylase SpoU (COG0566; EC 2.1.1.34): EYS13_RS02880 (WP_227767780.1, 278 aa), EYS13_RS14405 (WP_277998218.1, 245 aa)
  guanosine(18) in tRNA + S-adenosyl-L-methionine = 2'-O-methylguanosine(18) in tRNA + S-adenosyl-L-homocysteine + H(+)
- TadA, tRNA(Arg) A34 adenosine deaminase TadA (COG0590; EC 3.5.4.33): EYS13_RS08930 (WP_227767866.1, 157 aa), EYS13_RS13255 (WP_277998206.1, 152 aa)
  adenosine(34) in tRNA + H2O + H(+) = inosine(34) in tRNA + NH4(+)
- RluF, tRNA(Tyr)-35 pseudouridylate synthase RluF (COG1187): EYS13_RS03890 (WP_227766120.1, 245 aa)
- Tgt, Queuine/archaeosine tRNA-ribosyltransferase (COG0343; EC 2.4.2.29): EYS13_RS03145 (WP_227765842.1, 375 aa)
  7-aminomethyl-7-carbaguanine + guanosine(34) in tRNA = 7-aminomethyl-7-carbaguanosine(34) in tRNA + guanine
- TilS, tRNA(Ile)-lysidine synthase TilS/MesJ or tRNA-C32 2-thiocytidine synthase TtcA (COG0037; EC 6.3.4.19;EC 2.8.1.-): EYS13_RS12535 (WP_227763197.1, 241 aa), EYS13_RS14210 (WP_227764028.1, 465 aa)
  cytidine(34) in tRNA(Ile2) + L-lysine + ATP = lysidine(34) in tRNA(Ile2) + AMP + diphosphate + H(+)
- Trm4, tRNA-C34 or C48 C5-methylase Trm4/Trm9 (COG0144; EC:2.1.1.229;EC 2.1.1.-): EYS13_RS06055 (WP_227766943.1, 451 aa)
  5-(carboxymethyl)uridine(34) in tRNA + S-adenosyl-L-methionine = 5-(2-methoxy-2-oxoethyl)uridine(34) in tRNA + S-adenosyl-L-homocysteine
- TrmA, tRNA/tmRNA/rRNA uracil-C5-methylase, TrmA/RlmC/RlmD family (COG2265; EC 2.1.1.35;EC 2.1.1.189;EC 2.1.1.190): EYS13_RS00670 (WP_227764980.1, 454 aa)
  uridine(54) in tRNA + S-adenosyl-L-methionine = 5-methyluridine(54) in tRNA + S-adenosyl-L-homocysteine + H(+); uridine(747) in 23S rRNA + S-adenosyl-L-methionine = 5-methyluridine(747) in 23S rRNA + S-adenosyl-L-homocysteine + H(+); uridine(1939) in 23S rRNA + S-adenosyl-L-methionine = 5-methyluridine(1939) in 23S rRNA + S-adenosyl-L-homocysteine + H(+)
- TrmFO, Folate-dependent tRNA-U54 methylase TrmFO/GidA (COG1206; EC 2.1.1.74): EYS13_RS05315 (WP_227766643.1, 438 aa), EYS13_RS06645 (WP_227767156.1, 427 aa)
  (1) uridine(54) in tRNA + (6R)-5,10-methylene-5,6,7,8-tetrahydrofolate + NADH + H(+) = 5-methyluridine(54) in tRNA + (6S)-5,6,7,8-tetrahydrofolate + NAD(+). (2) uridine(54) in tRNA + (6R)-5,10-methylene-5,6,7,8-tetrahydrofolate + NADPH + H(+) = 5-methyluridine(54) in tRNA + (6S)-5,6,7,8-tetrahydrofolate + NADP(+)
- Dcm, tRNA-C38 C5-methylase DNMT2/TRDMT1 (COG0270; EC 2.1.1.204): EYS13_RS15260 (WP_227764400.1, 403 aa)
  cytidine(38) in tRNA + S-adenosyl-L-methionine = 5-methylcytidine(38) in tRNA + S-adenosyl-L-homocysteine + H(+)
- CmoM, tRNA-U34 5-carboxymethoxyuridine methylase CmoM (COG2227; EC:2.1.1.-): EYS13_RS05920 (WP_227766891.1, 244 aa)
- TapT, tRNA-U47 aminocarboxypropyltransferase TapT (COG1187; EC:2.5.1.25): EYS13_RS03890 (WP_227766120.1, 245 aa)
  a uridine in tRNA + S-adenosyl-L-methionine = a 3-[(3S)-3-amino-3-carboxypropyl]uridine in tRNA + S-methyl-5'-thioadenosine + H(+)
- TrmK, tRNA-A22 N1-methylase (COG2384; EC 2.1.1.217): EYS13_RS07510 (WP_227767832.1, 229 aa)
  adenosine(22) in tRNA + S-adenosyl-L-methionine = N(1)-methyladenosine(22) in tRNA + S-adenosyl-L-homocysteine + H(+)
- TrmL, tRNA(Leu) C34 or U34 (ribose-2'-O)-methylase TrmL, contains SPOUT domain (COG0219; EC 2.1.1.207): EYS13_RS01375 (WP_277998235.1, 152 aa)
  (1) cytidine(34) in tRNA + S-adenosyl-L-methionine = 2'-O-methylcytidine(34) in tRNA + S-adenosyl-L-homocysteine + H(+). (2) 5-carboxymethylaminomethyluridine(34) in tRNA(Leu) + S-adenosyl-L-methionine = 5-carboxymethylaminomethyl-2'-O-methyluridine(34) in tRNA(Leu) + S-adenosyl-L-homocysteine + H(+)
- TrmN6, tRNA1(Val) A37 N6-methylase TrmN6 (COG4123; EC 2.1.1.223): EYS13_RS13425 (WP_227763738.1, 250 aa)
  adenosine(37) in tRNA1(Val) + S-adenosyl-L-methionine = N(6)-methyladenosine(37) in tRNA1(Val) + S-adenosyl-L-homocysteine + H(+)
- TrmR, tRNA 5-hydroxyU34 O-methylase TrmR/YrrM (COG4122; EC 2.1.1.-): EYS13_RS05690 (WP_227766790.1, 205 aa)
- TruA, tRNA-U38,U39,U40 pseudouridine synthase TruA (COG0101; EC 5.4.99.12): EYS13_RS14685 (WP_227764173.1, 248 aa)
  uridine(38/39/40) in tRNA = pseudouridine(38/39/40) in tRNA
- TruB, tRNA-U55 pseudouridine synthase TruB (COG0130; EC 5.4.99.25): EYS13_RS05180 (WP_227766593.1, 304 aa)
  uridine(55) in tRNA = pseudouridine(55) in tRNA
Not found in this genome: MiaE (COG4445), Bud32 (COG3642), Pcc1 (COG2892), Trm11 (COG1041), MnmC (COG4121), QueC (COG0603), QueD (COG0720), QueE (COG0602), CCA1 (COG1746), Cgi121 (COG1617), Pus10 (COG1258), SEN2 (COG1676), Tan1 (COG1818), Thg1 (COG4021), TiaS (COG1571), TmcA (COG1444), TmcAL (COG1323), Trl1 (COG5324), Trm5 (COG2520), Trm7 (COG0293), TrmJ (COG0565), CmoB (COG0500), TrmO (COG1720), TrmY (COG1901), Trm1 (COG1867), Trm10 (COG2419), Trm14 (COG0116), TruD (COG0585), Tyw1 (COG0731), Tyw3 (COG1590),  (COG2117)
